Organism: Clostridium botulinum A str. Hall. Proteins placed by automatic annotation (unreviewed entries).

Sub-pathway: XMP from IMP
Step 1 of 1: IMP dehydrogenase (EC 1.1.1.205). Genes: guaB (CBO3296, A5I721)
  IMP + NAD(+) + H2O = XMP + NADH + H(+) [RHEA:11708]

Pathway: XMP biosynthesis via de novo pathway (purine metabolism) in Clostridium botulinum A str. Hall.
